1,4-dihydroxy-2-naphthoate biosynthesis in Mycobacterium triviale

Class: Quinol/quinone metabolism. Proteins placed by automatic annotation (unreviewed entries).

Sub-pathway: 1,4-dihydroxy-2-naphthoate from chorismate
Step 2 of 7: 2-succinyl-5-enolpyruvyl-6-hydroxy-3-cyclohexene-1-carboxylic-acid synthase (EC 2.2.1.9). Genes: menD (AWC30_06880, A0A1X2ELY3)
  isochorismate + 2-oxoglutarate + H(+) = 5-enolpyruvoyl-6-hydroxy-2-succinyl-cyclohex-3-ene-1-carboxylate + CO2 [RHEA:25593]
Step 4 of 7: o-succinylbenzoate synthase (EC 4.2.1.113). Genes: menC (AWC30_06870, A0A1X2ELV0)
  (1R,6R)-6-hydroxy-2-succinyl-cyclohexa-2,4-diene-1-carboxylate = 2-succinylbenzoate + H2O [RHEA:10196]
Step 6 of 7: 1,4-dihydroxy-2-naphthoyl-CoA synthase (EC 4.1.3.36). Genes: menB (AWC30_06840, A0A1X2EN10)
  2-succinylbenzoyl-CoA + H(+) = 1,4-dihydroxy-2-naphthoyl-CoA + H2O [RHEA:26562]
